Organism: Rattus norvegicus (translated from human by orthology)
Evidence: text mining, prediction, high-throughput screens or automatic expansion of pathway diagrams; not curated as such by hand

Text-mined or predicted regulation:
- Transcription factors without a cited paper, each regulates transcription of [this gene product]: A0A8I5ZMQ8, A6IHU9, Egr1, Gata3 [PAZAR, DoRothEA confidence D]; Setdb1 [ENCODE-proximal]

Target: Glt6d1
Identifier: D3ZNQ3
Protein name: Glycosyltransferase 6 domain-containing protein 1